One subsystem of AGORA2 Rhodococcus erythropolis BG43, a genome-scale metabolic model of Rhodococcus erythropolis BG43, version 2.01: 123 reactions and 142 genes (part 2 of 4).

41. 10-methyl-3-hydroxy-dodecanoyl-ACP hydro-lyase, EC 4.2.1.59
   10-methyl-3-hydroxy-dodecanoyl-ACP => 10-methyl-trans-dodec-2-enoyl-ACP + H2O  (cytosol)
   MetaNetX MNXR27647

42. 10-methyl-trans-dodec-2-enoyl-ACPNAD+ oxidoreductase (A-specific), EC 1.3.1.9
   10-methyl-trans-dodec-2-enoyl-ACP + H+ + NADH => 10-methyl-dodecanoyl-ACP + NAD+  (cytosol)
   Genes: Rhodococcus_erythropolis_BG43__.RAST.CDS.2941
   MetaNetX MNXR27710

43. 10-methyl-dodecanoyl-ACPmalonyl-[acyl-carrier-protein] C-acyltransferase (decarboxylating), EC 2.3.1.41
   10-methyl-dodecanoyl-ACP + H+ + Malonyl-[acyl-carrier protein] => 12-methyl-3-oxo-tetra-decanoyl-ACP + acyl carrier protein + CO2  (cytosol)
   Genes: Rhodococcus_erythropolis_BG43__.RAST.CDS.3507 and Rhodococcus_erythropolis_BG43__.RAST.CDS.1100
   MetaNetX MNXR47558

44. 12-methyl-3-oxo-tetra-decanoyl-ACPNADP+ oxidoreductase, EC 1.1.1.100
   12-methyl-3-oxo-tetra-decanoyl-ACP + H+ + NADPH <=> 12-methyl-3-hydroxy-tetra-decanoyl-ACP + NADP+  (cytosol)
   Genes: Rhodococcus_erythropolis_BG43__.RAST.CDS.2940 or Rhodococcus_erythropolis_BG43__.RAST.CDS.1686 or Rhodococcus_erythropolis_BG43__.RAST.CDS.6115 or Rhodococcus_erythropolis_BG43__.RAST.CDS.5966 or Rhodococcus_erythropolis_BG43__.RAST.CDS.1084 or Rhodococcus_erythropolis_BG43__.RAST.CDS.434 or Rhodococcus_erythropolis_BG43__.RAST.CDS.6109 or Rhodococcus_erythropolis_BG43__.RAST.CDS.4136 or Rhodococcus_erythropolis_BG43__.RAST.CDS.4892 or Rhodococcus_erythropolis_BG43__.RAST.CDS.5093 or Rhodococcus_erythropolis_BG43__.RAST.CDS.4893 or Rhodococcus_erythropolis_BG43__.RAST.CDS.4784 or Rhodococcus_erythropolis_BG43__.RAST.CDS.54 or Rhodococcus_erythropolis_BG43__.RAST.CDS.3246 or Rhodococcus_erythropolis_BG43__.RAST.CDS.3556 or Rhodococcus_erythropolis_BG43__.RAST.CDS.5000 or Rhodococcus_erythropolis_BG43__.RAST.CDS.1147 or Rhodococcus_erythropolis_BG43__.RAST.CDS.2901 or Rhodococcus_erythropolis_BG43__.RAST.CDS.4440 or Rhodococcus_erythropolis_BG43__.RAST.CDS.1835 or Rhodococcus_erythropolis_BG43__.RAST.CDS.851 or Rhodococcus_erythropolis_BG43__.RAST.CDS.4369 or Rhodococcus_erythropolis_BG43__.RAST.CDS.4641 or Rhodococcus_erythropolis_BG43__.RAST.CDS.5128 or Rhodococcus_erythropolis_BG43__.RAST.CDS.6057 or Rhodococcus_erythropolis_BG43__.RAST.CDS.5412 or Rhodococcus_erythropolis_BG43__.RAST.CDS.5049 or Rhodococcus_erythropolis_BG43__.RAST.CDS.4857 or Rhodococcus_erythropolis_BG43__.RAST.CDS.2906 or Rhodococcus_erythropolis_BG43__.RAST.CDS.5737 or Rhodococcus_erythropolis_BG43__.RAST.CDS.1375 or Rhodococcus_erythropolis_BG43__.RAST.CDS.332 or Rhodococcus_erythropolis_BG43__.RAST.CDS.752 or Rhodococcus_erythropolis_BG43__.RAST.CDS.4859 or Rhodococcus_erythropolis_BG43__.RAST.CDS.3339 or Rhodococcus_erythropolis_BG43__.RAST.CDS.5029 or Rhodococcus_erythropolis_BG43__.RAST.CDS.5621 or Rhodococcus_erythropolis_BG43__.RAST.CDS.2931 or Rhodococcus_erythropolis_BG43__.RAST.CDS.5078 or Rhodococcus_erythropolis_BG43__.RAST.CDS.6047 or Rhodococcus_erythropolis_BG43__.RAST.CDS.5182 or Rhodococcus_erythropolis_BG43__.RAST.CDS.6069 or Rhodococcus_erythropolis_BG43__.RAST.CDS.5210
   MetaNetX MNXR27650

45. 12-methyl-3-hydroxy-tetra-decanoyl-ACP hydro-lyase, EC 4.2.1.59
   12-methyl-3-hydroxy-tetra-decanoyl-ACP => 12-methyl-trans-tetra-dec-2-enoyl-ACP + H2O  (cytosol)
   MetaNetX MNXR27651

46. 12-methyl-trans-tetra-dec-2-enoyl-ACPNAD+ oxidoreductase (A-specific), EC 1.3.1.9
   12-methyl-trans-tetra-dec-2-enoyl-ACP + H+ + NADH => 12-methyl-tetra-decanoyl-ACP + NAD+  (cytosol)
   Genes: Rhodococcus_erythropolis_BG43__.RAST.CDS.2941
   MetaNetX MNXR27711

47. 12-methyl-tetra-decanoyl-ACPmalonyl-[acyl-carrier-protein] C-acyltransferase (decarboxylating), EC 2.3.1.41
   12-methyl-tetra-decanoyl-ACP + H+ + Malonyl-[acyl-carrier protein] => 14-methyl-3-oxo-hexa-decanoyl-ACP + acyl carrier protein + CO2  (cytosol)
   Genes: Rhodococcus_erythropolis_BG43__.RAST.CDS.1100 and Rhodococcus_erythropolis_BG43__.RAST.CDS.3507
   MetaNetX MNXR47559

48. 14-methyl-3-oxo-hexa-decanoyl-ACPNADP+ oxidoreductase, EC 1.1.1.100
   14-methyl-3-oxo-hexa-decanoyl-ACP + H+ + NADPH <=> 14-methyl-3-hydroxy-hexa-decanoyl-ACP + NADP+  (cytosol)
   Genes: Rhodococcus_erythropolis_BG43__.RAST.CDS.4136 or Rhodococcus_erythropolis_BG43__.RAST.CDS.4892 or Rhodococcus_erythropolis_BG43__.RAST.CDS.434 or Rhodococcus_erythropolis_BG43__.RAST.CDS.6109 or Rhodococcus_erythropolis_BG43__.RAST.CDS.2940 or Rhodococcus_erythropolis_BG43__.RAST.CDS.1686 or Rhodococcus_erythropolis_BG43__.RAST.CDS.6115 or Rhodococcus_erythropolis_BG43__.RAST.CDS.5966 or Rhodococcus_erythropolis_BG43__.RAST.CDS.1084 or Rhodococcus_erythropolis_BG43__.RAST.CDS.1147 or Rhodococcus_erythropolis_BG43__.RAST.CDS.2901 or Rhodococcus_erythropolis_BG43__.RAST.CDS.4440 or Rhodococcus_erythropolis_BG43__.RAST.CDS.5000 or Rhodococcus_erythropolis_BG43__.RAST.CDS.5093 or Rhodococcus_erythropolis_BG43__.RAST.CDS.4893 or Rhodococcus_erythropolis_BG43__.RAST.CDS.4784 or Rhodococcus_erythropolis_BG43__.RAST.CDS.3246 or Rhodococcus_erythropolis_BG43__.RAST.CDS.54 or Rhodococcus_erythropolis_BG43__.RAST.CDS.3556 or Rhodococcus_erythropolis_BG43__.RAST.CDS.5737 or Rhodococcus_erythropolis_BG43__.RAST.CDS.1375 or Rhodococcus_erythropolis_BG43__.RAST.CDS.332 or Rhodococcus_erythropolis_BG43__.RAST.CDS.5412 or Rhodococcus_erythropolis_BG43__.RAST.CDS.4857 or Rhodococcus_erythropolis_BG43__.RAST.CDS.5049 or Rhodococcus_erythropolis_BG43__.RAST.CDS.2906 or Rhodococcus_erythropolis_BG43__.RAST.CDS.4641 or Rhodococcus_erythropolis_BG43__.RAST.CDS.6057 or Rhodococcus_erythropolis_BG43__.RAST.CDS.5128 or Rhodococcus_erythropolis_BG43__.RAST.CDS.1835 or Rhodococcus_erythropolis_BG43__.RAST.CDS.851 or Rhodococcus_erythropolis_BG43__.RAST.CDS.4369 or Rhodococcus_erythropolis_BG43__.RAST.CDS.5182 or Rhodococcus_erythropolis_BG43__.RAST.CDS.6069 or Rhodococcus_erythropolis_BG43__.RAST.CDS.5210 or Rhodococcus_erythropolis_BG43__.RAST.CDS.5078 or Rhodococcus_erythropolis_BG43__.RAST.CDS.6047 or Rhodococcus_erythropolis_BG43__.RAST.CDS.5621 or Rhodococcus_erythropolis_BG43__.RAST.CDS.2931 or Rhodococcus_erythropolis_BG43__.RAST.CDS.4859 or Rhodococcus_erythropolis_BG43__.RAST.CDS.752 or Rhodococcus_erythropolis_BG43__.RAST.CDS.3339 or Rhodococcus_erythropolis_BG43__.RAST.CDS.5029
   MetaNetX MNXR27654

49. 14-methyl-3-hydroxy-hexa-decanoyl-ACP hydro-lyase, EC 4.2.1.59
   14-methyl-3-hydroxy-hexa-decanoyl-ACP => 14-methyl-trans-hexa-dec-2-enoyl-ACP + H2O  (cytosol)
   MetaNetX MNXR27655

50. 14-methyl-trans-hexa-dec-2-enoyl-ACPNAD+ oxidoreductase (A-specific), EC 1.3.1.9
   14-methyl-trans-hexa-dec-2-enoyl-ACP + H+ + NADH => 14-methyl-hexa-decanoyl-ACP + NAD+  (cytosol)
   Genes: Rhodococcus_erythropolis_BG43__.RAST.CDS.2941
   MetaNetX MNXR27712

51. enoyl-[acyl-carrier-protein] reductase (NADH) (n-C10:0), EC 1.3.1.9
   H+ + NADH + trans-Dec-2-enoyl-[acyl-carrier protein] => Decanoyl-ACP (n-C10:0ACP) + NAD+  (cytosol)
   Genes: Rhodococcus_erythropolis_BG43__.RAST.CDS.2941
   MetaNetX MNXR68768

52. 3-oxoacyl-[acyl-carrier-protein] synthase (n-C12:0), EC 2.3.1.41
   Decanoyl-ACP (n-C10:0ACP) + H+ + Malonyl-[acyl-carrier protein] => 3-Oxododecanoyl-[acyl-carrier protein] + acyl carrier protein + CO2  (cytosol)
   Genes: Rhodococcus_erythropolis_BG43__.RAST.CDS.1100 and Rhodococcus_erythropolis_BG43__.RAST.CDS.3507
   MetaNetX MNXR81381

53. 3-oxoacyl-[acyl-carrier-protein] reductase (n-C12:0), EC 1.1.1.100
   3-Oxododecanoyl-[acyl-carrier protein] + H+ + NADPH <=> (R)-3-Hydroxydodecanoyl-[acyl-carrier protein] + NADP+  (cytosol)
   Genes: Rhodococcus_erythropolis_BG43__.RAST.CDS.6057 or Rhodococcus_erythropolis_BG43__.RAST.CDS.5128 or Rhodococcus_erythropolis_BG43__.RAST.CDS.4641 or Rhodococcus_erythropolis_BG43__.RAST.CDS.1835 or Rhodococcus_erythropolis_BG43__.RAST.CDS.851 or Rhodococcus_erythropolis_BG43__.RAST.CDS.4369 or Rhodococcus_erythropolis_BG43__.RAST.CDS.1375 or Rhodococcus_erythropolis_BG43__.RAST.CDS.332 or Rhodococcus_erythropolis_BG43__.RAST.CDS.5737 or Rhodococcus_erythropolis_BG43__.RAST.CDS.2906 or Rhodococcus_erythropolis_BG43__.RAST.CDS.5412 or Rhodococcus_erythropolis_BG43__.RAST.CDS.4857 or Rhodococcus_erythropolis_BG43__.RAST.CDS.5049 or Rhodococcus_erythropolis_BG43__.RAST.CDS.2931 or Rhodococcus_erythropolis_BG43__.RAST.CDS.5621 or Rhodococcus_erythropolis_BG43__.RAST.CDS.4859 or Rhodococcus_erythropolis_BG43__.RAST.CDS.3339 or Rhodococcus_erythropolis_BG43__.RAST.CDS.752 or Rhodococcus_erythropolis_BG43__.RAST.CDS.5029 or Rhodococcus_erythropolis_BG43__.RAST.CDS.6069 or Rhodococcus_erythropolis_BG43__.RAST.CDS.5210 or Rhodococcus_erythropolis_BG43__.RAST.CDS.5182 or Rhodococcus_erythropolis_BG43__.RAST.CDS.5078 or Rhodococcus_erythropolis_BG43__.RAST.CDS.6047 or Rhodococcus_erythropolis_BG43__.RAST.CDS.434 or Rhodococcus_erythropolis_BG43__.RAST.CDS.6109 or Rhodococcus_erythropolis_BG43__.RAST.CDS.5966 or Rhodococcus_erythropolis_BG43__.RAST.CDS.6115 or Rhodococcus_erythropolis_BG43__.RAST.CDS.1686 or Rhodococcus_erythropolis_BG43__.RAST.CDS.1084 or Rhodococcus_erythropolis_BG43__.RAST.CDS.2940 or Rhodococcus_erythropolis_BG43__.RAST.CDS.4136 or Rhodococcus_erythropolis_BG43__.RAST.CDS.4892 or Rhodococcus_erythropolis_BG43__.RAST.CDS.54 or Rhodococcus_erythropolis_BG43__.RAST.CDS.3246 or Rhodococcus_erythropolis_BG43__.RAST.CDS.3556 or Rhodococcus_erythropolis_BG43__.RAST.CDS.5093 or Rhodococcus_erythropolis_BG43__.RAST.CDS.4784 or Rhodococcus_erythropolis_BG43__.RAST.CDS.4893 or Rhodococcus_erythropolis_BG43__.RAST.CDS.2901 or Rhodococcus_erythropolis_BG43__.RAST.CDS.4440 or Rhodococcus_erythropolis_BG43__.RAST.CDS.1147 or Rhodococcus_erythropolis_BG43__.RAST.CDS.5000
   MetaNetX MNXR68184

54. 10-methyl-trans-undec-2-enoyl-ACPNAD+ oxidoreductase (A-specific), EC 1.3.1.9
   10-methyl-trans-undec-2-enoyl-ACP + H+ + NADH => 10-methyl-undecanoyl-ACP + NAD+  (cytosol)
   Genes: Rhodococcus_erythropolis_BG43__.RAST.CDS.2941
   MetaNetX MNXR27722

55. 10-methyl-undecanoyl-ACPmalonyl-[acyl-carrier-protein] C-acyltransferase (decarboxylating), EC 2.3.1.41
   10-methyl-undecanoyl-ACP + H+ + Malonyl-[acyl-carrier protein] => 12-methyl-3-oxo-tridecanoyl-ACP + acyl carrier protein + CO2  (cytosol)
   Genes: Rhodococcus_erythropolis_BG43__.RAST.CDS.3507 and Rhodococcus_erythropolis_BG43__.RAST.CDS.1100
   MetaNetX MNXR47572

56. 12-methyl-3-oxo-tridecanoyl-ACPNADP+ oxidoreductase, EC 1.1.1.100
   12-methyl-3-oxo-tridecanoyl-ACP + H+ + NADPH <=> 12-methyl-3-hydroxy-tridecanoyl-ACP + NADP+  (cytosol)
   Genes: Rhodococcus_erythropolis_BG43__.RAST.CDS.3246 or Rhodococcus_erythropolis_BG43__.RAST.CDS.54 or Rhodococcus_erythropolis_BG43__.RAST.CDS.3556 or Rhodococcus_erythropolis_BG43__.RAST.CDS.5093 or Rhodococcus_erythropolis_BG43__.RAST.CDS.4784 or Rhodococcus_erythropolis_BG43__.RAST.CDS.4893 or Rhodococcus_erythropolis_BG43__.RAST.CDS.4440 or Rhodococcus_erythropolis_BG43__.RAST.CDS.2901 or Rhodococcus_erythropolis_BG43__.RAST.CDS.1147 or Rhodococcus_erythropolis_BG43__.RAST.CDS.5000 or Rhodococcus_erythropolis_BG43__.RAST.CDS.6109 or Rhodococcus_erythropolis_BG43__.RAST.CDS.434 or Rhodococcus_erythropolis_BG43__.RAST.CDS.6115 or Rhodococcus_erythropolis_BG43__.RAST.CDS.1686 or Rhodococcus_erythropolis_BG43__.RAST.CDS.5966 or Rhodococcus_erythropolis_BG43__.RAST.CDS.1084 or Rhodococcus_erythropolis_BG43__.RAST.CDS.2940 or Rhodococcus_erythropolis_BG43__.RAST.CDS.4136 or Rhodococcus_erythropolis_BG43__.RAST.CDS.4892 or Rhodococcus_erythropolis_BG43__.RAST.CDS.2931 or Rhodococcus_erythropolis_BG43__.RAST.CDS.5621 or Rhodococcus_erythropolis_BG43__.RAST.CDS.4859 or Rhodococcus_erythropolis_BG43__.RAST.CDS.752 or Rhodococcus_erythropolis_BG43__.RAST.CDS.3339 or Rhodococcus_erythropolis_BG43__.RAST.CDS.5029 or Rhodococcus_erythropolis_BG43__.RAST.CDS.6069 or Rhodococcus_erythropolis_BG43__.RAST.CDS.5210 or Rhodococcus_erythropolis_BG43__.RAST.CDS.5182 or Rhodococcus_erythropolis_BG43__.RAST.CDS.5078 or Rhodococcus_erythropolis_BG43__.RAST.CDS.6047 or Rhodococcus_erythropolis_BG43__.RAST.CDS.6057 or Rhodococcus_erythropolis_BG43__.RAST.CDS.5128 or Rhodococcus_erythropolis_BG43__.RAST.CDS.4641 or Rhodococcus_erythropolis_BG43__.RAST.CDS.1835 or Rhodococcus_erythropolis_BG43__.RAST.CDS.851 or Rhodococcus_erythropolis_BG43__.RAST.CDS.4369 or Rhodococcus_erythropolis_BG43__.RAST.CDS.1375 or Rhodococcus_erythropolis_BG43__.RAST.CDS.332 or Rhodococcus_erythropolis_BG43__.RAST.CDS.5737 or Rhodococcus_erythropolis_BG43__.RAST.CDS.2906 or Rhodococcus_erythropolis_BG43__.RAST.CDS.5412 or Rhodococcus_erythropolis_BG43__.RAST.CDS.5049 or Rhodococcus_erythropolis_BG43__.RAST.CDS.4857
   MetaNetX MNXR27700

57. enoyl-[acyl-carrier-protein] reductase (NADH) (n-C12:0), EC 1.3.1.9
   H+ + NADH + trans-Dodec-2-enoyl-[acyl-carrier protein] => Dodecanoyl-ACP (n-C12:0ACP) + NAD+  (cytosol)
   Genes: Rhodococcus_erythropolis_BG43__.RAST.CDS.2941
   MetaNetX MNXR68770

58. 3-oxoacyl-[acyl-carrier-protein] synthase (n-C14:0), EC 2.3.1.41
   Dodecanoyl-ACP (n-C12:0ACP) + H+ + Malonyl-[acyl-carrier protein] => 3-Oxotetradecanoyl-[acyl-carrier protein] + acyl carrier protein + CO2  (cytosol)
   Genes: Rhodococcus_erythropolis_BG43__.RAST.CDS.3507 and Rhodococcus_erythropolis_BG43__.RAST.CDS.1100
   MetaNetX MNXR81382

59. 3-oxoacyl-[acyl-carrier-protein] reductase (n-C14:0), EC 1.1.1.100
   3-Oxotetradecanoyl-[acyl-carrier protein] + H+ + NADPH <=> (R)-3-Hydroxytetradecanoyl-[acyl-carrier protein] + NADP+  (cytosol)
   Genes: Rhodococcus_erythropolis_BG43__.RAST.CDS.332 or Rhodococcus_erythropolis_BG43__.RAST.CDS.1375 or Rhodococcus_erythropolis_BG43__.RAST.CDS.5737 or Rhodococcus_erythropolis_BG43__.RAST.CDS.2906 or Rhodococcus_erythropolis_BG43__.RAST.CDS.4857 or Rhodococcus_erythropolis_BG43__.RAST.CDS.5049 or Rhodococcus_erythropolis_BG43__.RAST.CDS.5412 or Rhodococcus_erythropolis_BG43__.RAST.CDS.6057 or Rhodococcus_erythropolis_BG43__.RAST.CDS.5128 or Rhodococcus_erythropolis_BG43__.RAST.CDS.4641 or Rhodococcus_erythropolis_BG43__.RAST.CDS.4369 or Rhodococcus_erythropolis_BG43__.RAST.CDS.851 or Rhodococcus_erythropolis_BG43__.RAST.CDS.1835 or Rhodococcus_erythropolis_BG43__.RAST.CDS.5210 or Rhodococcus_erythropolis_BG43__.RAST.CDS.6069 or Rhodococcus_erythropolis_BG43__.RAST.CDS.5182 or Rhodococcus_erythropolis_BG43__.RAST.CDS.6047 or Rhodococcus_erythropolis_BG43__.RAST.CDS.5078 or Rhodococcus_erythropolis_BG43__.RAST.CDS.2931 or Rhodococcus_erythropolis_BG43__.RAST.CDS.5621 or Rhodococcus_erythropolis_BG43__.RAST.CDS.5029 or Rhodococcus_erythropolis_BG43__.RAST.CDS.752 or Rhodococcus_erythropolis_BG43__.RAST.CDS.4859 or Rhodococcus_erythropolis_BG43__.RAST.CDS.3339 or Rhodococcus_erythropolis_BG43__.RAST.CDS.4892 or Rhodococcus_erythropolis_BG43__.RAST.CDS.4136 or Rhodococcus_erythropolis_BG43__.RAST.CDS.434 or Rhodococcus_erythropolis_BG43__.RAST.CDS.6109 or Rhodococcus_erythropolis_BG43__.RAST.CDS.1084 or Rhodococcus_erythropolis_BG43__.RAST.CDS.6115 or Rhodococcus_erythropolis_BG43__.RAST.CDS.1686 or Rhodococcus_erythropolis_BG43__.RAST.CDS.5966 or Rhodococcus_erythropolis_BG43__.RAST.CDS.2940 or Rhodococcus_erythropolis_BG43__.RAST.CDS.4440 or Rhodococcus_erythropolis_BG43__.RAST.CDS.2901 or Rhodococcus_erythropolis_BG43__.RAST.CDS.1147 or Rhodococcus_erythropolis_BG43__.RAST.CDS.5000 or Rhodococcus_erythropolis_BG43__.RAST.CDS.3556 or Rhodococcus_erythropolis_BG43__.RAST.CDS.54 or Rhodococcus_erythropolis_BG43__.RAST.CDS.3246 or Rhodococcus_erythropolis_BG43__.RAST.CDS.4893 or Rhodococcus_erythropolis_BG43__.RAST.CDS.4784 or Rhodococcus_erythropolis_BG43__.RAST.CDS.5093
   MetaNetX MNXR68185

60. 12-methyl-trans-tridec-2-enoyl-ACPNAD+ oxidoreductase (A-specific), EC 1.3.1.9
   12-methyl-trans-tridec-2-enoyl-ACP + H+ + NADH => 12-methyl-tridecanoyl-ACP + NAD+  (cytosol)
   Genes: Rhodococcus_erythropolis_BG43__.RAST.CDS.2941
   MetaNetX MNXR27723

61. 12-methyl-tridecanoyl-ACPmalonyl-[acyl-carrier-protein] C-acyltransferase (decarboxylating), EC 2.3.1.41
   12-methyl-tridecanoyl-ACP + H+ + Malonyl-[acyl-carrier protein] => 14-methyl-3-oxo-pentadecanoyl-ACP + acyl carrier protein + CO2  (cytosol)
   Genes: Rhodococcus_erythropolis_BG43__.RAST.CDS.1100 and Rhodococcus_erythropolis_BG43__.RAST.CDS.3507
   MetaNetX MNXR47573

62. 14-methyl-3-oxo-pentadecanoyl-ACPNADP+ oxidoreductase, EC 1.1.1.100
   14-methyl-3-oxo-pentadecanoyl-ACP + H+ + NADPH <=> 14-methyl-3-hydroxy-pentadecanoyl-ACP + NADP+  (cytosol)
   Genes: Rhodococcus_erythropolis_BG43__.RAST.CDS.4892 or Rhodococcus_erythropolis_BG43__.RAST.CDS.4136 or Rhodococcus_erythropolis_BG43__.RAST.CDS.6109 or Rhodococcus_erythropolis_BG43__.RAST.CDS.434 or Rhodococcus_erythropolis_BG43__.RAST.CDS.1084 or Rhodococcus_erythropolis_BG43__.RAST.CDS.6115 or Rhodococcus_erythropolis_BG43__.RAST.CDS.5966 or Rhodococcus_erythropolis_BG43__.RAST.CDS.1686 or Rhodococcus_erythropolis_BG43__.RAST.CDS.2940 or Rhodococcus_erythropolis_BG43__.RAST.CDS.4440 or Rhodococcus_erythropolis_BG43__.RAST.CDS.2901 or Rhodococcus_erythropolis_BG43__.RAST.CDS.1147 or Rhodococcus_erythropolis_BG43__.RAST.CDS.5000 or Rhodococcus_erythropolis_BG43__.RAST.CDS.3556 or Rhodococcus_erythropolis_BG43__.RAST.CDS.54 or Rhodococcus_erythropolis_BG43__.RAST.CDS.3246 or Rhodococcus_erythropolis_BG43__.RAST.CDS.4784 or Rhodococcus_erythropolis_BG43__.RAST.CDS.4893 or Rhodococcus_erythropolis_BG43__.RAST.CDS.5093 or Rhodococcus_erythropolis_BG43__.RAST.CDS.1375 or Rhodococcus_erythropolis_BG43__.RAST.CDS.332 or Rhodococcus_erythropolis_BG43__.RAST.CDS.5737 or Rhodococcus_erythropolis_BG43__.RAST.CDS.2906 or Rhodococcus_erythropolis_BG43__.RAST.CDS.4857 or Rhodococcus_erythropolis_BG43__.RAST.CDS.5049 or Rhodococcus_erythropolis_BG43__.RAST.CDS.5412 or Rhodococcus_erythropolis_BG43__.RAST.CDS.5128 or Rhodococcus_erythropolis_BG43__.RAST.CDS.6057 or Rhodococcus_erythropolis_BG43__.RAST.CDS.4641 or Rhodococcus_erythropolis_BG43__.RAST.CDS.4369 or Rhodococcus_erythropolis_BG43__.RAST.CDS.1835 or Rhodococcus_erythropolis_BG43__.RAST.CDS.851 or Rhodococcus_erythropolis_BG43__.RAST.CDS.5210 or Rhodococcus_erythropolis_BG43__.RAST.CDS.6069 or Rhodococcus_erythropolis_BG43__.RAST.CDS.5182 or Rhodococcus_erythropolis_BG43__.RAST.CDS.6047 or Rhodococcus_erythropolis_BG43__.RAST.CDS.5078 or Rhodococcus_erythropolis_BG43__.RAST.CDS.2931 or Rhodococcus_erythropolis_BG43__.RAST.CDS.5621 or Rhodococcus_erythropolis_BG43__.RAST.CDS.5029 or Rhodococcus_erythropolis_BG43__.RAST.CDS.4859 or Rhodococcus_erythropolis_BG43__.RAST.CDS.752 or Rhodococcus_erythropolis_BG43__.RAST.CDS.3339
   MetaNetX MNXR27704

63. enoyl-[acyl-carrier-protein] reductase (NADH) (n-C14:0), EC 1.3.1.9
   H+ + NADH + trans-Tetradec-2-enoyl-[acyl-carrier protein] => Myristoyl-ACP (n-C14:0ACP) + NAD+  (cytosol)
   Genes: Rhodococcus_erythropolis_BG43__.RAST.CDS.2941
   MetaNetX MNXR68773

64. 3-oxoacyl-[acyl-carrier-protein] synthase (n-C16:0), EC 2.3.1.41
   H+ + Malonyl-[acyl-carrier protein] + Myristoyl-ACP (n-C14:0ACP) => 3-Oxohexadecanoyl-[acyl-carrier protein] + acyl carrier protein + CO2  (cytosol)
   Genes: Rhodococcus_erythropolis_BG43__.RAST.CDS.3507 and Rhodococcus_erythropolis_BG43__.RAST.CDS.1100
   MetaNetX MNXR81383

65. 3-oxoacyl-[acyl-carrier-protein] reductase (n-C16:0), EC 1.1.1.100
   3-Oxohexadecanoyl-[acyl-carrier protein] + H+ + NADPH <=> R-3-hydroxypalmitoyl-[acyl-carrier protein] + NADP+  (cytosol)
   Genes: Rhodococcus_erythropolis_BG43__.RAST.CDS.5210 or Rhodococcus_erythropolis_BG43__.RAST.CDS.6069 or Rhodococcus_erythropolis_BG43__.RAST.CDS.5182 or Rhodococcus_erythropolis_BG43__.RAST.CDS.6047 or Rhodococcus_erythropolis_BG43__.RAST.CDS.5078 or Rhodococcus_erythropolis_BG43__.RAST.CDS.2931 or Rhodococcus_erythropolis_BG43__.RAST.CDS.5621 or Rhodococcus_erythropolis_BG43__.RAST.CDS.5029 or Rhodococcus_erythropolis_BG43__.RAST.CDS.4859 or Rhodococcus_erythropolis_BG43__.RAST.CDS.3339 or Rhodococcus_erythropolis_BG43__.RAST.CDS.752 or Rhodococcus_erythropolis_BG43__.RAST.CDS.1375 or Rhodococcus_erythropolis_BG43__.RAST.CDS.332 or Rhodococcus_erythropolis_BG43__.RAST.CDS.5737 or Rhodococcus_erythropolis_BG43__.RAST.CDS.2906 or Rhodococcus_erythropolis_BG43__.RAST.CDS.5049 or Rhodococcus_erythropolis_BG43__.RAST.CDS.4857 or Rhodococcus_erythropolis_BG43__.RAST.CDS.5412 or Rhodococcus_erythropolis_BG43__.RAST.CDS.6057 or Rhodococcus_erythropolis_BG43__.RAST.CDS.5128 or Rhodococcus_erythropolis_BG43__.RAST.CDS.4641 or Rhodococcus_erythropolis_BG43__.RAST.CDS.4369 or Rhodococcus_erythropolis_BG43__.RAST.CDS.1835 or Rhodococcus_erythropolis_BG43__.RAST.CDS.851 or Rhodococcus_erythropolis_BG43__.RAST.CDS.2901 or Rhodococcus_erythropolis_BG43__.RAST.CDS.4440 or Rhodococcus_erythropolis_BG43__.RAST.CDS.1147 or Rhodococcus_erythropolis_BG43__.RAST.CDS.5000 or Rhodococcus_erythropolis_BG43__.RAST.CDS.3556 or Rhodococcus_erythropolis_BG43__.RAST.CDS.3246 or Rhodococcus_erythropolis_BG43__.RAST.CDS.54 or Rhodococcus_erythropolis_BG43__.RAST.CDS.4784 or Rhodococcus_erythropolis_BG43__.RAST.CDS.4893 or Rhodococcus_erythropolis_BG43__.RAST.CDS.5093 or Rhodococcus_erythropolis_BG43__.RAST.CDS.4892 or Rhodococcus_erythropolis_BG43__.RAST.CDS.4136 or Rhodococcus_erythropolis_BG43__.RAST.CDS.6109 or Rhodococcus_erythropolis_BG43__.RAST.CDS.434 or Rhodococcus_erythropolis_BG43__.RAST.CDS.1084 or Rhodococcus_erythropolis_BG43__.RAST.CDS.6115 or Rhodococcus_erythropolis_BG43__.RAST.CDS.5966 or Rhodococcus_erythropolis_BG43__.RAST.CDS.1686 or Rhodococcus_erythropolis_BG43__.RAST.CDS.2940
   MetaNetX MNXR68186

66. 14-methyl-trans-pentadec-2-enoyl-ACPNAD+ oxidoreductase (A-specific), EC 1.3.1.9
   14-methyl-trans-pentadec-2-enoyl-ACP + H+ + NADH => 14-methyl-pentadecanoyl-ACP + NAD+  (cytosol)
   Genes: Rhodococcus_erythropolis_BG43__.RAST.CDS.2941
   MetaNetX MNXR27724

67. enoyl-[acyl-carrier-protein] reductase (NADH) (n-C16:0), EC 1.3.1.9
   H+ + NADH + trans-Hexadec-2-enoyl-[acyl-carrier protein] => NAD+ + Palmitoyl-ACP (n-C16:0ACP)  (cytosol)
   Genes: Rhodococcus_erythropolis_BG43__.RAST.CDS.2941
   MetaNetX MNXR74372

68. 3-oxoacyl-[acyl-carrier-protein] synthase (n-C18:0), EC 2.3.1.41
   H+ + Malonyl-[acyl-carrier protein] + Palmitoyl-ACP (n-C16:0ACP) => 3-Oxooctadecanoyl-[acyl-carrier protein] + acyl carrier protein + CO2  (cytosol)
   Genes: Rhodococcus_erythropolis_BG43__.RAST.CDS.1100 and Rhodococcus_erythropolis_BG43__.RAST.CDS.3507
   MetaNetX MNXR79893

69. 3-oxoacyl-[acyl-carrier-protein] reductase (n-C18:0), EC 1.1.1.100
   3-Oxooctadecanoyl-[acyl-carrier protein] + H+ + NADPH <=> (R)-3-Hydroxyoctadecanoyl-[acyl-carrier protein] + NADP+  (cytosol)
   Genes: Rhodococcus_erythropolis_BG43__.RAST.CDS.2901 or Rhodococcus_erythropolis_BG43__.RAST.CDS.4440 or Rhodococcus_erythropolis_BG43__.RAST.CDS.1147 or Rhodococcus_erythropolis_BG43__.RAST.CDS.5000 or Rhodococcus_erythropolis_BG43__.RAST.CDS.3556 or Rhodococcus_erythropolis_BG43__.RAST.CDS.54 or Rhodococcus_erythropolis_BG43__.RAST.CDS.3246 or Rhodococcus_erythropolis_BG43__.RAST.CDS.4893 or Rhodococcus_erythropolis_BG43__.RAST.CDS.4784 or Rhodococcus_erythropolis_BG43__.RAST.CDS.5093 or Rhodococcus_erythropolis_BG43__.RAST.CDS.4892 or Rhodococcus_erythropolis_BG43__.RAST.CDS.4136 or Rhodococcus_erythropolis_BG43__.RAST.CDS.6109 or Rhodococcus_erythropolis_BG43__.RAST.CDS.434 or Rhodococcus_erythropolis_BG43__.RAST.CDS.1084 or Rhodococcus_erythropolis_BG43__.RAST.CDS.5966 or Rhodococcus_erythropolis_BG43__.RAST.CDS.6115 or Rhodococcus_erythropolis_BG43__.RAST.CDS.1686 or Rhodococcus_erythropolis_BG43__.RAST.CDS.2940 or Rhodococcus_erythropolis_BG43__.RAST.CDS.5210 or Rhodococcus_erythropolis_BG43__.RAST.CDS.6069 or Rhodococcus_erythropolis_BG43__.RAST.CDS.5182 or Rhodococcus_erythropolis_BG43__.RAST.CDS.6047 or Rhodococcus_erythropolis_BG43__.RAST.CDS.5078 or Rhodococcus_erythropolis_BG43__.RAST.CDS.2931 or Rhodococcus_erythropolis_BG43__.RAST.CDS.5621 or Rhodococcus_erythropolis_BG43__.RAST.CDS.5029 or Rhodococcus_erythropolis_BG43__.RAST.CDS.4859 or Rhodococcus_erythropolis_BG43__.RAST.CDS.3339 or Rhodococcus_erythropolis_BG43__.RAST.CDS.752 or Rhodococcus_erythropolis_BG43__.RAST.CDS.332 or Rhodococcus_erythropolis_BG43__.RAST.CDS.1375 or Rhodococcus_erythropolis_BG43__.RAST.CDS.5737 or Rhodococcus_erythropolis_BG43__.RAST.CDS.2906 or Rhodococcus_erythropolis_BG43__.RAST.CDS.4857 or Rhodococcus_erythropolis_BG43__.RAST.CDS.5049 or Rhodococcus_erythropolis_BG43__.RAST.CDS.5412 or Rhodococcus_erythropolis_BG43__.RAST.CDS.6057 or Rhodococcus_erythropolis_BG43__.RAST.CDS.5128 or Rhodococcus_erythropolis_BG43__.RAST.CDS.4641 or Rhodococcus_erythropolis_BG43__.RAST.CDS.4369 or Rhodococcus_erythropolis_BG43__.RAST.CDS.1835 or Rhodococcus_erythropolis_BG43__.RAST.CDS.851
   MetaNetX MNXR27735

70. enoyl-[acyl-carrier-protein] reductase (NADH) (n-C18:0), EC 1.3.1.9
   H+ + NADH + trans-octadec-2-enoyl-[acyl-carrier protein] => NAD+ + Octadecanoyl-ACP (n-C18:0ACP)  (cytosol)
   Genes: Rhodococcus_erythropolis_BG43__.RAST.CDS.2941
   MetaNetX MNXR27738

71. enoyl-[acyl-carrier-protein] reductase (NADH) (n-C4:0), EC 1.3.1.9
   But-2-enoyl-[acyl-carrier protein] + H+ + NADH => Butyryl-ACP (n-C4:0ACP) + NAD+  (cytosol)
   Genes: Rhodococcus_erythropolis_BG43__.RAST.CDS.2941

72. 3-oxoacyl-[acyl-carrier-protein] synthase (n-C6:0), EC 2.3.1.41
   Butyryl-ACP (n-C4:0ACP) + H+ + Malonyl-[acyl-carrier protein] => 3-Oxohexanoyl-[acyl-carrier protein] + acyl carrier protein + CO2  (cytosol)
   Genes: Rhodococcus_erythropolis_BG43__.RAST.CDS.1100 and Rhodococcus_erythropolis_BG43__.RAST.CDS.3507
   MetaNetX MNXR81385

73. 3-oxoacyl-[acyl-carrier-protein] reductase (n-C6:0), EC 1.1.1.100
   3-Oxohexanoyl-[acyl-carrier protein] + H+ + NADPH <=> (R)-3-Hydroxyhexanoyl-[acyl-carrier protein] + NADP+  (cytosol)
   Genes: Rhodococcus_erythropolis_BG43__.RAST.CDS.4784 or Rhodococcus_erythropolis_BG43__.RAST.CDS.4893 or Rhodococcus_erythropolis_BG43__.RAST.CDS.5093 or Rhodococcus_erythropolis_BG43__.RAST.CDS.3556 or Rhodococcus_erythropolis_BG43__.RAST.CDS.54 or Rhodococcus_erythropolis_BG43__.RAST.CDS.3246 or Rhodococcus_erythropolis_BG43__.RAST.CDS.5000 or Rhodococcus_erythropolis_BG43__.RAST.CDS.1147 or Rhodococcus_erythropolis_BG43__.RAST.CDS.2901 or Rhodococcus_erythropolis_BG43__.RAST.CDS.4440 or Rhodococcus_erythropolis_BG43__.RAST.CDS.2940 or Rhodococcus_erythropolis_BG43__.RAST.CDS.1084 or Rhodococcus_erythropolis_BG43__.RAST.CDS.6115 or Rhodococcus_erythropolis_BG43__.RAST.CDS.5966 or Rhodococcus_erythropolis_BG43__.RAST.CDS.1686 or Rhodococcus_erythropolis_BG43__.RAST.CDS.6109 or Rhodococcus_erythropolis_BG43__.RAST.CDS.434 or Rhodococcus_erythropolis_BG43__.RAST.CDS.4892 or Rhodococcus_erythropolis_BG43__.RAST.CDS.4136 or Rhodococcus_erythropolis_BG43__.RAST.CDS.5029 or Rhodococcus_erythropolis_BG43__.RAST.CDS.4859 or Rhodococcus_erythropolis_BG43__.RAST.CDS.752 or Rhodococcus_erythropolis_BG43__.RAST.CDS.3339 or Rhodococcus_erythropolis_BG43__.RAST.CDS.5621 or Rhodococcus_erythropolis_BG43__.RAST.CDS.2931 or Rhodococcus_erythropolis_BG43__.RAST.CDS.6047 or Rhodococcus_erythropolis_BG43__.RAST.CDS.5078 or Rhodococcus_erythropolis_BG43__.RAST.CDS.5182 or Rhodococcus_erythropolis_BG43__.RAST.CDS.5210 or Rhodococcus_erythropolis_BG43__.RAST.CDS.6069 or Rhodococcus_erythropolis_BG43__.RAST.CDS.4369 or Rhodococcus_erythropolis_BG43__.RAST.CDS.1835 or Rhodococcus_erythropolis_BG43__.RAST.CDS.851 or Rhodococcus_erythropolis_BG43__.RAST.CDS.4641 or Rhodococcus_erythropolis_BG43__.RAST.CDS.6057 or Rhodococcus_erythropolis_BG43__.RAST.CDS.5128 or Rhodococcus_erythropolis_BG43__.RAST.CDS.5049 or Rhodococcus_erythropolis_BG43__.RAST.CDS.4857 or Rhodococcus_erythropolis_BG43__.RAST.CDS.5412 or Rhodococcus_erythropolis_BG43__.RAST.CDS.2906 or Rhodococcus_erythropolis_BG43__.RAST.CDS.5737 or Rhodococcus_erythropolis_BG43__.RAST.CDS.1375 or Rhodococcus_erythropolis_BG43__.RAST.CDS.332
   MetaNetX MNXR68190

74. 4-methyl-trans-pent-2-enoyl-ACPNAD+ oxidoreductase (A-specific), EC 1.3.1.9
   4-methyl-trans-pent-2-enoyl-ACP + H+ + NADH => 4-methyl-pentanoyl-ACP + NAD+  (cytosol)
   Genes: Rhodococcus_erythropolis_BG43__.RAST.CDS.2941
   MetaNetX MNXR27719

75. 4-methyl-pentanoyl-ACPmalonyl-[acyl-carrier-protein] C-acyltransferase (decarboxylating), EC 2.3.1.41
   4-methyl-pentanoyl-ACP + H+ + Malonyl-[acyl-carrier protein] => 6-methyl-3-oxo-heptanoyl-ACP + acyl carrier protein + CO2  (cytosol)
   Genes: Rhodococcus_erythropolis_BG43__.RAST.CDS.1100 and Rhodococcus_erythropolis_BG43__.RAST.CDS.3507
   MetaNetX MNXR47569

76. 6-methyl-3-oxo-heptanoyl-ACPNADP+ oxidoreductase, EC 1.1.1.100
   6-methyl-3-oxo-heptanoyl-ACP + H+ + NADPH <=> 6-methyl-3-hydroxy-heptanoyl-ACP + NADP+  (cytosol)
   Genes: Rhodococcus_erythropolis_BG43__.RAST.CDS.4641 or Rhodococcus_erythropolis_BG43__.RAST.CDS.6057 or Rhodococcus_erythropolis_BG43__.RAST.CDS.5128 or Rhodococcus_erythropolis_BG43__.RAST.CDS.1835 or Rhodococcus_erythropolis_BG43__.RAST.CDS.851 or Rhodococcus_erythropolis_BG43__.RAST.CDS.4369 or Rhodococcus_erythropolis_BG43__.RAST.CDS.5737 or Rhodococcus_erythropolis_BG43__.RAST.CDS.332 or Rhodococcus_erythropolis_BG43__.RAST.CDS.1375 or Rhodococcus_erythropolis_BG43__.RAST.CDS.5412 or Rhodococcus_erythropolis_BG43__.RAST.CDS.4857 or Rhodococcus_erythropolis_BG43__.RAST.CDS.5049 or Rhodococcus_erythropolis_BG43__.RAST.CDS.2906 or Rhodococcus_erythropolis_BG43__.RAST.CDS.5621 or Rhodococcus_erythropolis_BG43__.RAST.CDS.2931 or Rhodococcus_erythropolis_BG43__.RAST.CDS.4859 or Rhodococcus_erythropolis_BG43__.RAST.CDS.752 or Rhodococcus_erythropolis_BG43__.RAST.CDS.3339 or Rhodococcus_erythropolis_BG43__.RAST.CDS.5029 or Rhodococcus_erythropolis_BG43__.RAST.CDS.5182 or Rhodococcus_erythropolis_BG43__.RAST.CDS.6069 or Rhodococcus_erythropolis_BG43__.RAST.CDS.5210 or Rhodococcus_erythropolis_BG43__.RAST.CDS.5078 or Rhodococcus_erythropolis_BG43__.RAST.CDS.6047 or Rhodococcus_erythropolis_BG43__.RAST.CDS.6109 or Rhodococcus_erythropolis_BG43__.RAST.CDS.434 or Rhodococcus_erythropolis_BG43__.RAST.CDS.2940 or Rhodococcus_erythropolis_BG43__.RAST.CDS.1686 or Rhodococcus_erythropolis_BG43__.RAST.CDS.6115 or Rhodococcus_erythropolis_BG43__.RAST.CDS.5966 or Rhodococcus_erythropolis_BG43__.RAST.CDS.1084 or Rhodococcus_erythropolis_BG43__.RAST.CDS.4136 or Rhodococcus_erythropolis_BG43__.RAST.CDS.4892 or Rhodococcus_erythropolis_BG43__.RAST.CDS.5093 or Rhodococcus_erythropolis_BG43__.RAST.CDS.4784 or Rhodococcus_erythropolis_BG43__.RAST.CDS.4893 or Rhodococcus_erythropolis_BG43__.RAST.CDS.54 or Rhodococcus_erythropolis_BG43__.RAST.CDS.3246 or Rhodococcus_erythropolis_BG43__.RAST.CDS.3556 or Rhodococcus_erythropolis_BG43__.RAST.CDS.1147 or Rhodococcus_erythropolis_BG43__.RAST.CDS.4440 or Rhodococcus_erythropolis_BG43__.RAST.CDS.2901 or Rhodococcus_erythropolis_BG43__.RAST.CDS.5000
   MetaNetX MNXR27688

77. enoyl-[acyl-carrier-protein] reductase (NADH) (n-C6:0), EC 1.3.1.9
   H+ + NADH + trans-Hex-2-enoyl-[acyl-carrier protein] => Hexanoyl-ACP (n-C6:0ACP) + NAD+  (cytosol)
   Genes: Rhodococcus_erythropolis_BG43__.RAST.CDS.2941
   MetaNetX MNXR68780

78. 3-oxoacyl-[acyl-carrier-protein] synthase (n-C8:0), EC 2.3.1.41
   H+ + Hexanoyl-ACP (n-C6:0ACP) + Malonyl-[acyl-carrier protein] => 3-Oxooctanoyl-[acyl-carrier protein] + acyl carrier protein + CO2  (cytosol)
   Genes: Rhodococcus_erythropolis_BG43__.RAST.CDS.3507 and Rhodococcus_erythropolis_BG43__.RAST.CDS.1100
   MetaNetX MNXR81386

79. 3-oxoacyl-[acyl-carrier-protein] reductase (n-C8:0), EC 1.1.1.100
   3-Oxooctanoyl-[acyl-carrier protein] + H+ + NADPH <=> (R)-3-Hydroxyoctanoyl-[acyl-carrier protein] + NADP+  (cytosol)
   Genes: Rhodococcus_erythropolis_BG43__.RAST.CDS.5621 or Rhodococcus_erythropolis_BG43__.RAST.CDS.2931 or Rhodococcus_erythropolis_BG43__.RAST.CDS.4859 or Rhodococcus_erythropolis_BG43__.RAST.CDS.752 or Rhodococcus_erythropolis_BG43__.RAST.CDS.3339 or Rhodococcus_erythropolis_BG43__.RAST.CDS.5029 or Rhodococcus_erythropolis_BG43__.RAST.CDS.5182 or Rhodococcus_erythropolis_BG43__.RAST.CDS.6069 or Rhodococcus_erythropolis_BG43__.RAST.CDS.5210 or Rhodococcus_erythropolis_BG43__.RAST.CDS.5078 or Rhodococcus_erythropolis_BG43__.RAST.CDS.6047 or Rhodococcus_erythropolis_BG43__.RAST.CDS.4641 or Rhodococcus_erythropolis_BG43__.RAST.CDS.5128 or Rhodococcus_erythropolis_BG43__.RAST.CDS.6057 or Rhodococcus_erythropolis_BG43__.RAST.CDS.1835 or Rhodococcus_erythropolis_BG43__.RAST.CDS.851 or Rhodococcus_erythropolis_BG43__.RAST.CDS.4369 or Rhodococcus_erythropolis_BG43__.RAST.CDS.5737 or Rhodococcus_erythropolis_BG43__.RAST.CDS.332 or Rhodococcus_erythropolis_BG43__.RAST.CDS.1375 or Rhodococcus_erythropolis_BG43__.RAST.CDS.5412 or Rhodococcus_erythropolis_BG43__.RAST.CDS.5049 or Rhodococcus_erythropolis_BG43__.RAST.CDS.4857 or Rhodococcus_erythropolis_BG43__.RAST.CDS.2906 or Rhodococcus_erythropolis_BG43__.RAST.CDS.5093 or Rhodococcus_erythropolis_BG43__.RAST.CDS.4893 or Rhodococcus_erythropolis_BG43__.RAST.CDS.4784 or Rhodococcus_erythropolis_BG43__.RAST.CDS.54 or Rhodococcus_erythropolis_BG43__.RAST.CDS.3246 or Rhodococcus_erythropolis_BG43__.RAST.CDS.3556 or Rhodococcus_erythropolis_BG43__.RAST.CDS.1147 or Rhodococcus_erythropolis_BG43__.RAST.CDS.2901 or Rhodococcus_erythropolis_BG43__.RAST.CDS.4440 or Rhodococcus_erythropolis_BG43__.RAST.CDS.5000 or Rhodococcus_erythropolis_BG43__.RAST.CDS.6109 or Rhodococcus_erythropolis_BG43__.RAST.CDS.434 or Rhodococcus_erythropolis_BG43__.RAST.CDS.2940 or Rhodococcus_erythropolis_BG43__.RAST.CDS.6115 or Rhodococcus_erythropolis_BG43__.RAST.CDS.1686 or Rhodococcus_erythropolis_BG43__.RAST.CDS.5966 or Rhodococcus_erythropolis_BG43__.RAST.CDS.1084 or Rhodococcus_erythropolis_BG43__.RAST.CDS.4136 or Rhodococcus_erythropolis_BG43__.RAST.CDS.4892
   MetaNetX MNXR68191

Subsystem: Fatty acid synthesis